One subsystem of KBase model GCF_001010805.1, a genome-scale metabolic model of Spongiibacter sp. IMCC21906: 35 reactions and 25 genes.
The model file names no subsystems; reactions are grouped by the subsystem or pathway that their identifiers have in BiGG, VMH, KEGG or MetaCyc, so a group may be only a fragment of its pathway.

reaction | equation | compartment | EC | gene rule | PMID
Uroporphyrinogen I carboxy-lyase | 4 H+ + UroporphyrinogenI <-> 4 CO2 + CoproporphyrinogenI | cytosol | 4.1.1.37 | IMCC21906_RS14050 | -
S-Adenosyl-L-methionine:precorrin-4 C20-methyltransferase | S-Adenosyl-L-methionine + Precorrin 2 <-> S-Adenosyl-homocysteine + H+ + Precorrin 3A | cytosol | 2.1.1.130 | IMCC21906_RS03250 | -
cobalt-precorrin-4 methyltransferase | S-Adenosyl-L-methionine + Cobalt-precorrin 4 <-> S-Adenosyl-homocysteine + H+ + Cobalt-precorrin 5 | cytosol | 2.1.1.133 | IMCC21906_RS03270 | -
S-adenosyl-L-methionine:precorrin-4 C11 methyltransferase | S-Adenosyl-L-methionine + Precorrin 4 <-> S-Adenosyl-homocysteine + H+ + Precorrin 5 | cytosol | 2.1.1.133 | IMCC21906_RS03270 | -
S-Adenosyl-L-methionine:precorrin-3B C17-methyltransferase | S-Adenosyl-L-methionine + Precorrin 3B <-> S-Adenosyl-homocysteine + 2 H+ + Precorrin 4 | cytosol | 2.1.1.131 | IMCC21906_RS03255 | -
precorrin-3B C17-methyltransferase | S-Adenosyl-L-methionine + Cobalt-precorrin 3 <-> S-Adenosyl-homocysteine + Cobalt-precorrin 4 | cytosol | 2.1.1.131 | IMCC21906_RS03255 | -
5-aminolevulinate hydro-lyase (adding 5-aminolevulinate and cyclizing; porphobilinogen-forming) | 2 5-Aminolevulinate -> 2 H2O + H+ + Porphobilinogen | cytosol | 4.2.1.24 | IMCC21906_RS04285 | -
porphobilinogen:(4-[2-carboxyethyl]-3-[carboxymethyl]pyrrol-2-yl)methyltransferase (hydrolysing) | H2O + 4 Porphobilinogen -> 4 NH3 + Hydroxymethylbilane | cytosol | 2.5.1.61, 4.3.1.8 | IMCC21906_RS01305 | -
Hydroxymethylbilane hydro-lyase(cyclizing) | Hydroxymethylbilane <-> H2O + UroporphyrinogenIII | cytosol | 4.2.1.75 | IMCC21906_RS01300 | -
Uroporphyrinogen-III carboxy-lyase | 4 H+ + UroporphyrinogenIII <-> 4 CO2 + CoproporphyrinogenIII | cytosol | 4.1.1.37 | IMCC21906_RS14050 | -
Coproporphyrinogen:oxygen oxidoreductase(decarboxylating) | O2 + 2 H+ + CoproporphyrinogenIII <-> 2 H2O + 2 CO2 + ProtoporphyrinogenIX | cytosol | 1.3.3.3 | IMCC21906_RS02180 | -
Protoporphyrinogen-IX:oxygen oxidoreductase | 3 O2 + 2 ProtoporphyrinogenIX -> 6 H2O + 2 Protoporphyrin | cytosol | 1.3.3.4 | - | -
protoheme ferro-lyase (protoporphyrin-forming) | Protoporphyrin + Fe2+ <-> Heme + 2 H+ | cytosol | 4.99.1.1 | IMCC21906_RS09090 | -
protoheme IX farnesyltransferase | H2O + Heme + Farnesyldiphosphate <-> PPi + H+ + hemeO | cytosol | 2.5.1.- | IMCC21906_RS02360 | -
L-threonine-O-3-phosphate carboxy-lyase | H+ + L-Threonine phosphate -> CO2 + (R)-1-Aminopropan-2-yl phosphate | cytosol | 4.1.1.81 | IMCC21906_RS12160 | -
adenosylcobyric acid:(R)-1-aminopropan-2-yl phosphate ligase | ATP + (R)-1-Aminopropan-2-yl phosphate + Adenosylcobyric acid <-> ADP + Phosphate + H+ + Adenosyl cobinamide phosphate | cytosol | 6.3.1.10 | IMCC21906_RS12165 | -
Adenosyl cobinamide kinase | ATP + Adenosyl cobinamide <-> ADP + H+ + Adenosyl cobinamide phosphate | cytosol | 2.7.1.156 | IMCC21906_RS06090 | -
Adenosyl cobinamide phosphate guanyltransferase | GTP + Adenosyl cobinamide phosphate <-> PPi + H+ + Adenosylcobinamide-GDP | cytosol | 2.7.7.62 | IMCC21906_RS06090 | -
Adenosylcobalamin 5'-phosphate synthase | alpha-Ribazole + Adenosylcobinamide-GDP <-> H+ + GMP + Calomide | cytosol | 2.7.8.26 | IMCC21906_RS02800 | -
rxn04413 | GTP + Adenosyl cobinamide <-> GDP + H+ + Adenosyl cobinamide phosphate | cytosol | 2.7.1.156 | IMCC21906_RS06090 | -
(S)-4-Amino-5-oxopentanoate 4,5-aminomutase | 5-Aminolevulinate <-> L-Glutamate1-semialdehyde | cytosol | 5.4.3.8 | IMCC21906_RS04290 | -
L-glutamate-semialdehyde: NADP+ oxidoreductase(L-glutamyl-tRNA(Glu)-forming) | NADPH + H+ + L-Glutamyl-tRNA-Glu <-> NADP + L-Glutamate1-semialdehyde + tRNA-Glu | cytosol | 1.2.1.70 | IMCC21906_RS15545 | -
L-Glutamate:tRNA(Glu) ligase (AMP-forming) | ATP + L-Glutamate + tRNA-Glu -> PPi + AMP + H+ + L-Glutamyl-tRNA-Glu | cytosol | 6.1.1.17, 6.1.1.24 | IMCC21906_RS09580 | -
precorrin-8X methylmutase | 2 H+ + Cobalt-precorrin 8 <-> Cobyrinate | cytosol | 5.4.1.2, 5.4.99.60 | IMCC21906_RS03245 | -
cob(II)yrinic acid-a,c-diamide:FMN oxidoreductase | FMNH2 + 2 Cob(II)yrinate diamide <-> FMN + 3 H+ + 2 Cob(I)yrinate diamide | cytosol | 1.16.8.1 | IMCC21906_RS06125 | -
ATP:cob(I)yrinic acid-a,c-diamide Cobeta-adenosyltransferase | ATP + H+ + Cob(I)yrinate diamide <-> Triphosphate + Adenosyl cobyrinate diamide | cytosol | 2.5.1.17 | IMCC21906_RS06145 | -
ATP:cobinamide Cobeta-adenosyltransferase | ATP + H+ + Cobinamide <-> Triphosphate + Adenosyl cobinamide | cytosol | 2.5.1.17 | IMCC21906_RS06145 | -
adenosylcobyric acid:(R)-1-aminopropan-2-ol ligase (ADP-forming) | ATP + 1-Aminopropan-2-ol + Adenosylcobyric acid <-> ADP + Phosphate + H+ + Adenosyl cobinamide | cytosol | 6.3.1.10 | IMCC21906_RS12165 | -
adenosylcobyric acid synthase (glutamine-hydrolysing) | 4 H2O + 4 ATP + 4 L-Glutamine + Adenosyl cobyrinate diamide <-> 4 ADP + 4 Phosphate + 4 L-Glutamate + 4 H+ + Adenosylcobyric acid | cytosol | 6.3.5.10 | IMCC21906_RS06120 | -
Nicotinate-nucleotide:dimethylbenzimidazole phospho-D-ribosyltransferase | Nicotinate ribonucleotide + Dimethylbenzimidazole <-> H+ + Niacin + alpha-Ribazole 5'-phosphate | cytosol | 2.4.2.21 | IMCC21906_RS06095 | -
alpha-ribazole 5-phosphate phosphatase | H2O + alpha-Ribazole 5'-phosphate -> Phosphate + alpha-Ribazole | cytosol | 3.1.3.73 | IMCC21906_RS06100 | -
S-Adenosyl-L-methionine:uroporphyrin-III C-methyltransferase | 2 H+ + Siroheme <-> Sirohydrochlorin + Fe2+ | cytosol | 4.99.1.4 | IMCC21906_RS09915 | -
Fe(II):oxygen oxidoreductase | O2 + 4 H+ + 4 Fe2+ <-> 2 H2O + 4 fe3 | cytosol | 1.16.3.1 | IMCC21906_RS07690 | -
Precorrin 8X 11,12-methylmutase | 3 H+ + Precorrin 8 <-> Hydrogenobyrinate | cytosol | 5.4.1.2, 5.4.99.61 | IMCC21906_RS03245 | -
S-Adenosyl-L-methionine:uroporphyrin-III C-methyltransferase | NAD + Precorrin 2 -> NADH + 2 H+ + Sirohydrochlorin | cytosol | 1.3.1.76 | - | -

Subsystem: Porphyrin and chlorophyll metabolism